# RNA biosynthesis > transcriptional regulation > transcription factor (BZR)

Organism: Brachypodium distachyon
Source: MapMan bin assignment (PLAZA 5.0)

Genes assigned to this bin (7):
- LOC100823855 (protein BZR1 homolog 3)
- LOC100824427 (beta-amylase 2, chloroplastic)
- LOC100825899 (protein BZR1 homolog 2)
- LOC100828296 (protein BZR1 homolog 3)
- LOC100832151 (beta-amylase 8)
- LOC100842420 (protein BZR1 homolog 1)
- LOC104583031 (BES1/BZR1 homolog protein 2)

Identifier: 15.5.37
Parent bin: RNA biosynthesis > transcriptional regulation
